L-ascorbate biosynthesis in Microscilla marina ATCC 23134

Class: Cofactor biosynthesis. Proteins placed by automatic annotation (unreviewed entries).

Other members. Genes: M23134_06234 (A2A017)
